Carbohydrate-active enzymes of one genome, by CAZy family (locus or protein name [GenBank protein]).
Glycoside Hydrolases (GH) in 31 proteins; GlycosylTransferases (GT) in 37 proteins; Carbohydrate Esterases (CE) in 3 proteins; Carbohydrate-Binding Modules (CBM) in 12 proteins

GH1 (1): JJJ15_00755 [QQO77954.1]
GH2 (1): JJJ15_06345 [QQO78875.1]
GH3 (1): JJJ15_02410 [QQO78227.1]
GH13 (6): JJJ15_10005 [QQO77369.1]; JJJ15_09805 [QQO77333.1]; JJJ15_11465 [QQO77606.1]; JJJ15_12745 [QQO77818.1]; JJJ15_01330 (TreY) [QQO78046.1]; JJJ15_10875 [QQO77511.1]
GH15 (1): JJJ15_07915 (fragment) [QQO77016.1]
GH16 (1): JJJ15_06765 [QQO76836.1]
GH20+CBM32 (1): JJJ15_08755 [QQO77157.1]
GH25 (1): JJJ15_02025 [QQO78167.1]
GH31 (1): JJJ15_11440 [QQO77602.1]
GH32 (1): JJJ15_00455 [QQO77906.1]
GH33 (1): JJJ15_03175 [QQO78984.1]
GH33+CBM32 (1): JJJ15_08760 [QQO77158.1]
GH35 (1): JJJ15_08770 [QQO77160.1]
GH36 (2): JJJ15_11935 [QQO79180.1]; JJJ15_06760 [QQO76835.1]
GH77 (1): JJJ15_10645 (MalQ) [QQO77472.1]
GH78 (1): JJJ15_05200 [QQO78697.1]
GH101+CBM51+CBM32 (1): JJJ15_00905 [QQO77976.1]
GH112 (1): JJJ15_02095 (GnpA) [QQO78177.1]
GHnc (1): JJJ15_03695 [QQO78434.1]
GT1 (1): JJJ15_02300 [QQO78210.1]
GT2 (12): JJJ15_06105 [QQO78835.1]; JJJ15_06115 [QQO79051.1]; JJJ15_07295 [QQO79074.1]; JJJ15_07775 [QQO76992.1]; JJJ15_08045 [QQO77038.1]; JJJ15_05970 [QQO78812.1]; JJJ15_03635 [QQO78424.1]; JJJ15_05840 [QQO78794.1]; JJJ15_07755 [QQO76988.1]; JJJ15_03605 [QQO78418.1]; JJJ15_03570 [QQO78412.1]; JJJ15_03610 [QQO78419.1]
GT4 (13): JJJ15_12645 [QQO79202.1]; JJJ15_02310 [QQO78953.1]; JJJ15_06085 [QQO78832.1]; JJJ15_06090 [QQO79050.1]; JJJ15_06135 [QQO78839.1]; JJJ15_07730 [QQO76983.1]; JJJ15_02380 [QQO78222.1]; JJJ15_03615 [QQO78420.1]; JJJ15_00240 (GlgA) [QQO77869.1]; JJJ15_09020 [QQO77205.1]; JJJ15_07715 [QQO76980.1]; JJJ15_01585 [QQO78088.1]; JJJ15_07720 [QQO76981.1]
GT28 (1): JJJ15_12175 [QQO79188.1]
GT35 (1): JJJ15_11705 [QQO77649.1]
GT39 (1): JJJ15_05895 [QQO79042.1]
GT51 (2): JJJ15_07250 [QQO76912.1]; JJJ15_05415 [QQO78733.1]
GT81 (1): JJJ15_06305 [QQO79053.1]
GT87 (1): JJJ15_08685 (fragment) [QQO77145.1]
GT119 (2): JJJ15_12170 [QQO77726.1]; JJJ15_07105 [QQO76889.1]
GTnc (2): JJJ15_03020 [QQO78319.1]; JJJ15_07765 [QQO76990.1]
CE4 (1): JJJ15_02505 [QQO78243.1]
CE9 (1): JJJ15_03100 [QQO78333.1]
CE20 (1): JJJ15_07230 [QQO76909.1]
CBM32 (1): JJJ15_05165 [QQO78692.1]
CBM32+GH20+CBM32 (1): JJJ15_08775 [QQO77161.1]
CBM48+GH13 (5): JJJ15_01325 (GlgX) [QQO78935.1]; JJJ15_07605 [QQO76959.1]; JJJ15_09995 (GlgB) [QQO77367.1]; JJJ15_10035 (GlgX) [QQO77375.1]; JJJ15_07500 (PulA) [QQO76944.1]
CBM50 (1): JJJ15_02925 [QQO78306.1]

This is Actinomyces sp. HMT897.